Tetrahydrofolate biosynthesis in Bifidobacterium catulorum

Class: Cofactor biosynthesis. Proteins placed by automatic annotation (unreviewed entries).

Sub-pathway: 2-amino-4-hydroxy-6-hydroxymethyl-7,8-dihydropteridine diphosphate from 7,8-dihydroneopterin triphosphate
Step 4 of 4: 2-amino-4-hydroxy-6-hydroxymethyldihydropteridine diphosphokinase (EC 2.7.6.3); dihydroneopterin aldolase (EC 4.1.2.25). Genes: DF200_01815 (A0A2U2MUZ8)
  6-hydroxymethyl-7,8-dihydropterin + ATP = (7,8-dihydropterin-6-yl)methyl diphosphate + AMP + H(+) [RHEA:11412]
  7,8-dihydroneopterin = 6-hydroxymethyl-7,8-dihydropterin + glycolaldehyde [RHEA:10540]

Sub-pathway: 7,8-dihydrofolate from 2-amino-4-hydroxy-6-hydroxymethyl-7,8-dihydropteridine diphosphate and 4-aminobenzoate
Step 1 of 2: dihydropteroate synthase (EC 2.5.1.15). Genes: folP (DF200_01810, A0A2U2MV09)
  (7,8-dihydropterin-6-yl)methyl diphosphate + 4-aminobenzoate = 7,8-dihydropteroate + diphosphate [RHEA:19949]

Not placed at a step:
Other members. Genes: DF200_01720 (A0A2U2MUS5)
